DUMP biosynthesis in Sandaracinobacteroides saxicola

Class: Pyrimidine metabolism. Proteins placed by automatic annotation (unreviewed entries).

Sub-pathway: dUMP from dCTP (dUTP route)
Step 1 of 2: dCTP deaminase (EC 3.5.4.13). Genes: dcd (H3309_02825, A0A7G5IJB2)
  dCTP + H2O + H(+) = dUTP + NH4(+) [RHEA:22680]
Step 2 of 2: dUTP diphosphatase (EC 3.6.1.23). Genes: dut (H3309_15620, A0A7G5IH67)
  dUTP + H2O = dUMP + diphosphate + H(+) [RHEA:10248]
